L-phenylalanine degradation in Comamonas flocculans

Class: Amino-acid degradation. Proteins placed by automatic annotation (unreviewed entries).

Sub-pathway: acetoacetate and fumarate from L-phenylalanine
Step 1 of 6: phenylalanine 4-monooxygenase (EC 1.14.16.1). Genes: FOZ74_09270 (A0A5B8RX11)
  (6R)-L-erythro-5,6,7,8-tetrahydrobiopterin + L-phenylalanine + O2 = (4aS,6R)-4a-hydroxy-L-erythro-5,6,7,8-tetrahydrobiopterin + L-tyrosine [RHEA:20273]

Not placed at a step:
Other members. Genes: fahA (FOZ74_07300, A0A5B8RYF3), fahA (FOZ74_14515, A0A5B8RZH1)
